TRNA-queuosine biosynthesis in Pseudoduganella ginsengisoli

Class: tRNA modification. Proteins placed by automatic annotation (unreviewed entries).

Member: preQ1 synthase (EC 1.7.1.13). Genes: queF (GM668_16995, A0A6L6Q403)
  7-aminomethyl-7-carbaguanine + 2 NADP(+) = 7-cyano-7-carbaguanine + 2 NADPH + 3 H(+) [RHEA:13409]
Member: tRNA-guanosine(34) preQ1 transglycosylase (EC 2.4.2.29). Genes: tgt (GM668_04545, A0A6L6PV81)
  7-aminomethyl-7-carbaguanine + guanosine(34) in tRNA = 7-aminomethyl-7-carbaguanosine(34) in tRNA + guanine [RHEA:24104]
Member: S-adenosylmethionine:tRNA ribosyltransferase-isomerase (EC 2.4.99.17). Genes: queA (GM668_04550, A0A6L6PVV2)
  7-aminomethyl-7-carbaguanosine(34) in tRNA + S-adenosyl-L-methionine = epoxyqueuosine(34) in tRNA + adenine + L-methionine + 2 H(+) [RHEA:32155]
Member: epoxyqueuosine reductase (EC 1.17.99.6). Genes: queG (GM668_02030, A0A6L6PUD5)
  epoxyqueuosine(34) in tRNA + AH2 = queuosine(34) in tRNA + A + H2O [RHEA:32159]
